Organism: Homo sapiens
Category: Drug Action

## Reactions among these elements
1. Arachidonic acid => Prostaglandin H2; catalysed by Prostaglandin G/H synthase 1 (PTGS1), Prostaglandin G/H synthase 2 (PTGS2)
2. Prostaglandin H2 => Prostaglandin F2a; catalysed by Aldo-keto reductase family 1 member C3 (AKR1C3)
3. Prostaglandin H2 => Thromboxane A2; catalysed by Thromboxane-A synthase  (TBXAS1)
4. Prostaglandin H2 => Prostaglandin I2; catalysed by Prostacyclin synthase (PTGIS)
5. Prostaglandin H2 => Prostaglandin E2; catalysed by Prostaglandin E synthase (PTGES)
6. Prostaglandin H2 => Prostaglandin D2; catalysed by Prostaglandin-H2 D-isomerase (PTGDS)

## Proteins
Cytochrome P450 2D6 (CYP2D6, P10635); Cadherin-1 (CDH1, P12830); Multidrug resistance-associated protein 4 (ABCC4, O15439); Aldo-keto reductase family 1 member C3 (AKR1C3, P42330); Prostaglandin-H2 D-isomerase (PTGDS, P41222); Prostaglandin E synthase (PTGES, O14684); Prostacyclin synthase (PTGIS, Q16647); Thromboxane-A synthase (TBXAS1, P24557); Thromboxane-A synthase (TBXAS1, Q9HD82); Prostaglandin G/H synthase 1 (PTGS1, P23219); Prostaglandin G/H synthase 2 (PTGS2, P35354); Prostaglandin F2-alpha receptor (PTGFR, P43088); Prostaglandin D2 receptor (PTGDR, Q13258); Prostaglandin E2 receptor EP1 subtype (PTGER1, P34995); Prostacyclin receptor (PTGIR, P43119); Thromboxane A2 receptor (TBXA2R, P21731); Cadherin-11 (CDH11, P55287)

## Compounds and other labels in the diagram
Arachidonic acid; Celecoxib; Glutathione; Inhibition; Liver; Prostaglandin D2; Prostaglandin E2; Prostaglandin F2a; Prostaglandin H2; Prostaglandin I2; Thromboxane A2

## Summary
Celecoxib, a non-steroidal anti-inflammatory drug (NSAID), is a selective inhibitor of cyclooxygenase-2 (COX-2), also known as prostaglandin G/H synthase 2. Like other NSAIDs, celecoxib exerts its effects by inhibiting the synthesis of prostaglandins involved in pain, fever and inflammation. COX-2 catalyzes the conversion of arachidonic acid to prostaglandin G2 (PGE2) and PGE2 to prostaglandin H2 (PGH2). In the COX-2 catalyzed pathway, PGH2 is the precusor of prostaglandin E2 (PGE2) and I2 (PGI2). PGE2 induces pain, fever, erythema and edema. Celecoxib inhibits COX-2 via noncompetitive negative allosteric modulation by binding to the upper portion of the active site, preventing its substrate, arachidonic acid, from entering the active site. Similar to other COX-2 inhibitors, such as rofecoxib (Vioxx) and valdecoxib, celecoxib appears to exploit slight differences in the size of the COX-1 and -2 binding pockets to gain selectivity. COX-1 contains isoleucines at positions 434 and 523, whereas COX-2 has slightly smaller valines occupying these positions. Studies support the notion that the extra methylene on the isoleucine side chains in COX-1 adds enough bulk to proclude celecoxib from binding. Celecoxib (like most "coxib" NSAIDs) is approximately ten times more selective for COX-2 than COX-1. Celecoxib is used mainly to treat rheumatoid arthritis and osteoarthritis which require something more potent to reduce inflammation than a typical over-the-counter NSAID like aspirin (also known as ASA, acetylsalicylic acid). It may also be prescribed for menstrual pain; however, evidence supporting this use is poor. The analgesic, antipyretic and anti-inflammatory effects of celecoxib occur as a result of decreased prostaglandin synthesis. This figure depicts the anti-inflammatory, analgesic and antipyretic pathway of celecoxib. While not shown in detail in the figure, celecoxib may play a role in interfering with platelet aggregation. Prostaglandin synthesis varies across different tissue types. Platelets, which are anuclear cells derived from fragmentation of megakaryocytes, contain COX-1, but not COX-2. COX-1 activity in platelets is required for thromboxane A2 (TxA2)-mediated platelet aggregation: COX-1 inhibits the production of prostaglandins and the production of thromboxane A2, a platelet activator. Platelet activation and coagulation do not normally occur in intact blood vessels. After blood vessel injury, platelets adhere to the subendothelial collagen at the site of injury. Activation of collagen receptors initiates phospholipase C (PLC)-mediated signaling cascades resulting in the release of intracellular calcium from the dense tubula system. The increase in intracellular calcium activates kinases required for morphological change, transition to the procoagulant surface, secretion of granular contents, activation of glycoproteins, and the activation of phospholipase A2 (PLA2). Activation of PLA2 results in the liberation of arachidonic acid, a precursor to prostaglandin synthesis, from membrane phospholipids. The accumulation of TxA2, ADP and thrombin mediates further platelet recruitment and signal amplification. TxA2 and ADP stimulate their respective G-protein coupled receptors, thromboxane A2 receptor and P2Y purinoreceptor 12, and inhibit the production of cAMP via adenylate cyclase inhibition. This counteracts the adenylate cyclase stimulatory effects of the platelet aggregation inhibitor, PGI2, produced by neighbouring endothelial cells. Platelet adhesion, cytoskeletal remodeling, granular secretion and signal amplification are independent processes that lead to the activation of the fibrinogen receptor. Fibrinogen receptor activation exposes fibrinogen binding sites and allows platelet cross-linking and aggregation to occur. Neighbouring endothelial cells found in blood vessels express both COX-1 and COX-2. COX-2 in endothelial cells mediates the synthesis of PGI2, an effective platelet aggregation inhibitor and vasodilator, while COX-1 mediates vasoconstriction and stimulates platelet aggregation. PGI2 produced by endothelial cells encounters platelets in the blood stream and binds to the G-protein coupled prostacyclin receptor. This causes G-protein mediated activation of adenylate cyclase, which catalyzes the conversion of adenosine triphosphate (ATP) to cyclic AMP (cAMP). Four cAMP molecules then bind to the regulatory subunits of the inactive cAMP-dependent protein kinase holoenzyme causing dissociation of the regulatory subunits and leaving two active catalytic subunit monomers. The active subunits of cAMP-dependent protein kinase catalyze the phosphorylation of a number of proteins. Phosphorylation of inositol 1,4,5-trisphosphate receptor type 1 on the endoplasmic reticulum (ER) inhibits the release of calcium from the ER. This in turn inhibits the calcium-dependent events, including PLA2 activation, involved in platelet activation and aggregation. Inhibition of PLA2 decreases intracellular TxA2 and inhibits the platelet aggregation pathway. cAMP-dependent kinase also phosphorylates the actin-associated protein, vasodilator-stimulated phosphoprotein. Phosphorylation inhibits protein activity, which includes cytoskeleton reorganization and platelet activation. Celecoxib preferentially inhibits COX-2 with little activity against COX-1; in fact, celecoxib does not inhibit COX-1 at recommended therapeutic concentrations. COX-2 inhibition in endothelial cells decreases the production of PGI2 and the ability of these cells to inhibit platelet aggregation and stimulate vasodilation. These effects are thought to be responsible for the adverse cardiovascular effects observed with other selective COX-2 inhibitors, such as rofecoxib, which has since been withdrawn from the market. Other side effects of celecoxib include gastric effects (e.g. abdominal pain, nausea, diarrhea, gastrointestinal bleeding or perforation), anaphylaxis, kidney failure, and increased risk of adverse cardiovascular events (i.e. "heart attack" or stroke), explained by the described mechanism. Many of these risks are common to NSAIDs. Use of celecoxib is contraindicated in pregnancy and breastfeeding. Interestingly, platelet aggregation is not the only "off-target" therapeutic side effect of coxibs: celecoxib may inhibit Kv2.1 ion channels, playing a role in pain management (as well as cardiovascular and neurological function) beyond anti-inflammation. It may also bind to and inhibit endoplasmic reticulum Ca2+-ATPases to increase intracellular calcium levels in various cell lines - this modulation of calcium stores may play a role in mitochondria-mediated cytotoxicity, explaining the exploration of celecoxib as an anticancer agent (based on lipo-oxygenase inhibition in glioma cells). Celecoxib has also been shown to bind to cadherin-11 and may reduce colon an

Pathway: Celecoxib Action Pathway (PW124035)